Organism: Gossypium hirsutum
Source: MapMan bin assignment (PLAZA 5.0)

Genes assigned to this bin (2):
- Gohir.A06G114200
- Gohir.D06G118700

MapMan bin: Lipid metabolism > glycerolipid biosynthesis > phosphatidylcholine > phosphotidyl-base N-methyltransferase
Identifier: 5.2.5.2
Parent bin: Lipid metabolism > glycerolipid biosynthesis > phosphatidylcholine
